Calvin cycle in Ziziphus jujuba

Class: Carbohydrate biosynthesis. Proteins placed by automatic annotation (unreviewed entries).

Member: phosphoribulokinase (EC 2.7.1.19). Genes: LOC107434568 (A0A6P4AS09)
  D-ribulose 5-phosphate + ATP = D-ribulose 1,5-bisphosphate + ADP + H(+) [RHEA:19365]
